A KEGG organism pathway
Organism: Pseudescherichia vulneris (Prokaryotes > Bacteria > Enterobacteria > Pseudescherichia)
Genes are placed on KEGG's reference pathway by orthology. The organism may not use every step.
Only part of this genome's gene assignments is listed here.

Genes:
  pnp (LMA04_09850): polyribonucleotide nucleotidyltransferase [K00962; EC 2.7.7.8]
  ruvC (LMA04_00115): crossover junction endodeoxyribonuclease RuvC [K01159; EC 3.1.21.10]
  dnaB (LMA04_14000): replicative DNA helicase [K02314; EC 5.6.2.3]
  dnaC (LMA04_15270): DNA replication protein DnaC [K02315]
  dnaG (LMA04_09515): DNA primase [K02316; EC 2.7.7.101]
  dnaT (LMA04_15275): DNA replication protein DnaT [K02317]
  polA (LMA04_12640): DNA polymerase I [K02335; EC 2.7.7.7]
  dnaE (LMA04_08175): DNA polymerase III subunit alpha [K02337; EC 2.7.7.7]
  dnaN (LMA04_12305): DNA polymerase III subunit beta [K02338; EC 2.7.7.7]
  holC (LMA04_14975): DNA polymerase III subunit chi [K02339; EC 2.7.7.7]
  holA (LMA04_06390): DNA polymerase III subunit delta [K02340; EC 2.7.7.7]
  holB (LMA04_04200): DNA polymerase III subunit delta' [K02341; EC 2.7.7.7]
  dnaQ (LMA04_08025): DNA polymerase III subunit epsilon [K02342; EC 2.7.7.7]
  dnaX (LMA04_07255): DNA polymerase III subunit gamma\/tau [K02343; EC 2.7.7.7]
  LMA04_15355: DNA polymerase III subunit psi [K02344; EC 2.7.7.7]
  LMA04_00210: DNA polymerase III subunit theta [K02345; EC 2.7.7.7]
  priB (LMA04_14720): primosomal replication protein N [K02686]
  ssb1 (LMA04_14035): single-strand DNA-binding protein [K03111]
  LMA04_03785: DNA topoisomerase III [K03169; EC 5.6.2.1]
  sbcC (LMA04_07695): DNA repair protein SbcC/Rad50 [K03546]
  sbcD (LMA04_07690): DNA repair protein SbcD/Mre11 [K03547]
  ruvB (LMA04_00125): Holliday junction branch migration DNA helicase RuvB [K03551; EC 5.6.2.4]
  recA (LMA04_16860): recombination protein RecA [K03553]
  recX (LMA04_16865): regulatory protein [K03565]
  recD (LMA04_16315): exodeoxyribonuclease V subunit alpha [K03581; EC 3.1.11.5]
  recB (LMA04_16310): exodeoxyribonuclease V subunit beta [K03582; EC 3.1.11.5]
  recC (LMA04_16300): exodeoxyribonuclease V subunit gamma [K03583; EC 3.1.11.5]
  recO (LMA04_17405): DNA repair protein RecO (recombination protein O) [K03584]
  recF (LMA04_12300): DNA replication and repair protein RecF [K03629]
  recN (LMA04_17155): DNA repair protein RecN (Recombination protein N) [K03631]
  recQ (LMA04_13310): ATP-dependent DNA helicase RecQ [K03654; EC 5.6.2.4]
  LMA04_15040: DEAD\/DEAH box helicase [K03654; EC 5.6.2.4]
  recG (LMA04_12030): ATP-dependent DNA helicase RecG [K03655; EC 5.6.2.4]
  uvrD (LMA04_13280): DNA helicase II [K03657; EC 5.6.2.4]
  priA (LMA04_12925): primosomal protein N' [K04066; EC 5.6.2.4]
  priC (LMA04_07270): primosomal replication protein N'' [K04067]
  recR (LMA04_07245): recombination protein RecR [K06187]
  recJ (LMA04_15920): single-stranded-DNA-specific exonuclease [K07462; EC 3.1.-.-]

This pathway is Homologous recombination - Pseudescherichia vulneris.
KEGG pathway pvj03440
Class: Genetic Information Processing > Replication and repair
